Transport, Outer Membrane in Lentimicrobium saccharophilum TBC1
Subsystem of EMBL GEMs Lentimicrobium saccharophilum TBC1, a genome-scale metabolic model of Lentimicrobium saccharophilum TBC1. It holds 17 reactions and 5 genes.
The model file names no subsystems; reactions are grouped by the subsystem or pathway that their identifiers have in BiGG, VMH, KEGG or MetaCyc, so a group may be only a fragment of its pathway.

1. 2-oxobutanoate transport via diffusion (extracellular to periplasm) (2OBUTtex)
   2-Oxobutanoate [extracellular space] ⇌ 2-Oxobutanoate [periplasm]
   Genes: WP_082189637.1

2. 3-methylbutanoic acid transport via diffusion (extracellular to periplasm) (3MBtex)
   3-Methylbutanoic acid [extracellular space] ⇌ 3-Methylbutanoic acid [periplasm]
   Genes: WP_082189637.1

3. 4-hydroxybenzaldehyde transport via diffusion (extracellular to periplasm) (4HBALDtex)
   4-Hydroxybenzaldehyde [extracellular space] ⇌ 4-Hydroxybenzaldehyde [periplasm]
   Genes: WP_082189637.1

4. 4-Hydroxybenzoate transport (extracellular) (4HBZtex)
   4-Hydroxybenzoate [extracellular space] ⇌ 4-Hydroxybenzoate [periplasm]
   Genes: WP_082189637.1

5. Arsenate transporter (extracellular to periplasm) (ASO4tex)
   Arsenate [extracellular space] ⇌ Arsenate [periplasm]
   Genes: WP_082189637.1

6. Butanol transport via diffusion (extracellular to periplasm) (BTOHtex)
   Butanol [extracellular space] ⇌ Butanol [periplasm]
   Genes: WP_082189637.1

7. Benzaldehyde transport via diffusion (Extra-organism to periplasm) (BZALtex)
   Benzaldehyde [periplasm] ⇌ Benzaldehyde [extracellular space]
   Genes: WP_082189637.1

8. Fe-enterobactin transport via ton system (extracellular) (FEENTERtonex)
   Fe-enterobactin [extracellular space] + H+ [periplasm] → H+ [cytosol] + Fe-enterobactin [periplasm]

9. Guanine transport via diffusion (extracellular to periplasm) (GUAtex)
   Guanine [extracellular space] ⇌ Guanine [periplasm]
   Genes: WP_082189637.1

10. 4-hydroxyphenylacetate transport via diffusion (extracellular to periplasm) (HPAtex)
   4-Hydroxyphenylacetate [extracellular space] ⇌ 4-Hydroxyphenylacetate [periplasm]
   Genes: WP_062038303.1

11. Isobutyrate transport via diffusion (extracellular to periplasm) (IBTtex)
   Isobutyrate [extracellular space] ⇌ Isobutyrate [periplasm]
   Genes: WP_082189637.1

12. KDO(2)-lipid IV A transport via vector (periplasm to extracellular) (K2L4Atex)
   KDO(2)-lipid IV(A) [periplasm] → KDO(2)-lipid IV(A) [extracellular space]

13. Toluene  outer membrane porin transport (TOLtex)
   Toluene [extracellular space] ⇌ Toluene [periplasm]
   Genes: WP_082189637.1

14. Novobiocin transport via diffusion (extracellular to periplasm) (NOVBCNtex)
   Novobiocin [extracellular space] ⇌ Novobiocin [periplasm]
   Genes: none (spontaneous)

15. Novobiocin transport via TolC system (NOVBCNtpp)
   H+ [periplasm] + Novobiocin [periplasm] → H+ [cytosol] + Novobiocin [extracellular space]
   Genes: WP_062038825.1 and WP_062038828.1 and WP_062039594.1

16. Rifampin transport via diffusion (extracellular to periplasm) (RFAMPtex)
   Rifampin [extracellular space] ⇌ Rifampin [periplasm]
   Genes: none (spontaneous)

17. Rifampin transport via TolC system (RFAMPtpp)
   H+ [periplasm] + Rifampin [periplasm] → H+ [cytosol] + Rifampin [extracellular space]
   Genes: WP_062038825.1 and WP_062038828.1 and WP_062039594.1